MapMan bin: RNA biosynthesis > transcriptional regulation > NF-Y transcription factor complex > component NF-YA
Species: Oropetium thomaeum
Database: MapMan bin assignment (PLAZA 5.0)
Identifier: 15.5.49.1
Parent bin: RNA biosynthesis > transcriptional regulation > NF-Y transcription factor complex

Genes assigned to this bin (9):
Ot_Chr10_g18233, Ot_Chr10_g18273, Ot_Chr1_g04385, Ot_Chr4_g00244, Ot_Chr4_g08116, Ot_Chr4_g08340, Ot_Chr4_g26506, Ot_Chr7_g09483, Ot_Chr7_gn37954
